# Carbon fixation in photosynthetic organisms - Photobacterium atrarenae
KEGG pathway pate00710
Organism: Photobacterium atrarenae (Prokaryotes > Bacteria > other Gammaproteobacteria > Photobacterium)
The steps and any description are KEGG's general ones. This genome's genes are matched to them by orthology.
Only part of this genome's gene assignments is listed here.
Class: Metabolism > Energy metabolism

CAM (Crassulacean acid metabolism), dark (module M00168, complete in this genome):
(1) Phosphoenolpyruvate + CO2 => Oxaloacetate. Orthophosphate + Oxaloacetate <=> H2O + Phosphoenolpyruvate + CO2 (R00345, EC 4.1.1.31). Catalysed by phosphoenolpyruvate carboxylase: ppc (NNL38_01035).
(2) Oxaloacetate => (S)-Malate. (S)-Malate + NAD+ <=> Oxaloacetate + NADH + H+ (R00342, EC 1.1.1.37). Catalysed by malate dehydrogenase: mdh (NNL38_14205).

Reductive pentose phosphate cycle (Calvin cycle) (module M00165, partly present):
(1) CO2 + D-Ribulose 1,5-bisphosphate => 3-Phospho-D-glycerate. Reaction R00024.
(2) 3-Phospho-D-glycerate => 3-Phospho-D-glyceroyl phosphate. ATP + 3-Phospho-D-glycerate <=> ADP + 3-Phospho-D-glyceroyl phosphate (R01512, EC 2.7.2.3). Catalysed by phosphoglycerate kinase: NNL38_02275.
(3) 3-Phospho-D-glyceroyl phosphate => D-Glyceraldehyde 3-phosphate. D-Glyceraldehyde 3-phosphate + Orthophosphate + NAD+ <=> 3-Phospho-D-glyceroyl phosphate + NADH + H+ (R01061, EC 1.2.1.12). Catalysed by glyceraldehyde 3-phosphate dehydrogenase (phosphorylating): NNL38_06890, gap (NNL38_11100).
(4) D-Glyceraldehyde 3-phosphate <=> Glycerone phosphate (R01015, EC 5.3.1.1). Catalysed by triosephosphate isomerase (TIM): tpiA (NNL38_00915).
(5) D-Glyceraldehyde 3-phosphate + Glycerone phosphate => D-Fructose 1,6-bisphosphate. D-Fructose 1,6-bisphosphate <=> Glycerone phosphate + D-Glyceraldehyde 3-phosphate (R01068, EC 4.1.2.13). Catalysed by fructose-bisphosphate aldolase, class II: fbaA (NNL38_02280).
(6) D-Fructose 1,6-bisphosphate => D-Fructose 6-phosphate. D-Fructose 1,6-bisphosphate + H2O <=> D-Fructose 6-phosphate + Orthophosphate (R00762, EC 3.1.3.11). Catalysed by fructose-1,6-bisphosphatase II: glpX (NNL38_00940); fructose-1,6-bisphosphatase I: fbp (NNL38_14240).
(7) D-Fructose 6-phosphate + D-Glyceraldehyde 3-phosphate <=> D-Erythrose 4-phosphate + D-Xylulose 5-phosphate (R01067, EC 2.2.1.1). Catalysed by transketolase: tkt (NNL38_02265), tkt (NNL38_18720).
(8) D-Erythrose 4-phosphate + Glycerone phosphate => Sedoheptulose 1,7-bisphosphate. Sedoheptulose 1,7-bisphosphate <=> Glycerone phosphate + D-Erythrose 4-phosphate (R01829, EC 4.1.2.13). Catalysed by fructose-bisphosphate aldolase, class II: fbaA.
(9) From the product of step 7: D-Erythrose 4-phosphate + D-Fructose 6-phosphate => Sedoheptulose 7-phosphate + D-Glyceraldehyde 3-phosphate. Sedoheptulose 7-phosphate + D-Glyceraldehyde 3-phosphate <=> D-Erythrose 4-phosphate + D-Fructose 6-phosphate (R08575, EC 2.2.1.2). Catalysed by transaldolase: tal (NNL38_18715).
(10) From the product of step 8: Sedoheptulose 1,7-bisphosphate => Sedoheptulose 7-phosphate. Reaction R01845.
(11) Sedoheptulose 7-phosphate + D-Glyceraldehyde 3-phosphate <=> D-Ribose 5-phosphate + D-Xylulose 5-phosphate (R01641, EC 2.2.1.1). Catalysed by transketolase: tkt.
(12) D-Ribose 5-phosphate <=> D-Ribulose 5-phosphate (R01056, EC 5.3.1.6). Catalysed by ribose 5-phosphate isomerase A: rpiA (NNL38_02315).
(13) From the product of step 11: D-Xylulose 5-phosphate => D-Ribulose 5-phosphate. D-Ribulose 5-phosphate <=> D-Xylulose 5-phosphate (R01529, EC 5.1.3.1). Catalysed by ribulose-phosphate 3-epimerase: rpe (NNL38_01135).
(14) D-Ribulose 5-phosphate => D-Ribulose 1,5-bisphosphate. ATP + D-Ribulose 5-phosphate <=> ADP + D-Ribulose 1,5-bisphosphate (R01523, EC 2.7.1.19). Catalysed by phosphoribulokinase: NNL38_01190.

Further reactions:
  Oxaloacetate => Phosphoenolpyruvate. ATP + Oxaloacetate <=> ADP + Phosphoenolpyruvate + CO2 (R00341, EC 4.1.1.49). Catalysed by phosphoenolpyruvate carboxykinase (ATP): pckA (NNL38_15365).
  (S)-Malate <=> Pyruvate + CO2. (S)-Malate + NADP+ <=> Pyruvate + CO2 + NADPH + H+ (R00216, EC 1.1.1.40). Catalysed by malate dehydrogenase (oxaloacetate-decarboxylating)(NADP+): NNL38_01005.

Modules complete in this genome:
  CAM (Crassulacean acid metabolism), dark (M00168)
